A KEGG organism pathway
Organism: Sulfuricaulis limicola (Prokaryotes > Bacteria > other Gammaproteobacteria > Sulfuricaulis)
Derived from the reference map by orthology, which does not show that the pathway is active here.

Genes
SCL_2569: 5-formyltetrahydrofolate cyclo-ligase [K01934; EC 6.3.3.2]
SCL_1885: dihydrofolate reductase [K00287; EC 1.5.1.3]
SCL_1133: serine hydroxymethyltransferase [K00600; EC 2.1.2.1]
SCL_1884: thymidylate synthase [K00560; EC 2.1.1.45]
SCL_1904: methionine synthase [K00548; EC 2.1.1.13]

This pathway is Folate transport and metabolism - Sulfuricaulis limicola.
KEGG pathway slim04981
Class: Organismal Systems > Digestive system
